# Taurine and hypotaurine metabolism - Pyrenophora teres
KEGG pathway pte00430
Organism: Pyrenophora teres (Eukaryotes > Fungi > Ascomycetes > Dothideomycetes)
Projected from a reference pathway through KEGG orthologs, so not all of it need apply to this organism.
Class: Metabolism > Metabolism of other amino acids

[Reactions]
  Acetyl phosphate <=> Acetate. ATP + Acetate <=> ADP + Acetyl phosphate (R00315, EC 2.7.2.1). Catalysed by acetate kinase: PTT_11523.
  L-Cysteine => 3-Sulfino-L-alanine. L-Cysteine + Oxygen <=> 3-Sulfino-L-alanine (R00893, EC 1.13.11.20). Catalysed by cysteine dioxygenase: PTT_13022.
  L-Cysteate => Taurine. L-Cysteate <=> Taurine + CO2 (R01682, EC 4.1.1.15). Catalysed by glutamate decarboxylase: PTT_08052, PTT_09720, PTT_10362.
  L-Glutamate => 2-Oxoglutarate. L-Glutamate + NAD+ + H2O <=> 2-Oxoglutarate + Ammonia + NADH + H+ (R00243, EC 1.4.1.2). Catalysed by glutamate dehydrogenase: PTT_07243.
  Taurine => 5-L-Glutamyl-taurine. (5-L-Glutamyl)-peptide + Taurine <=> Peptide + 5-L-Glutamyl-taurine (R01687, EC 2.3.2.2). Catalysed by gamma-glutamyltranspeptidase / glutathione hydrolase: PTT_09621, PTT_17142.
  3-Sulfino-L-alanine => Hypotaurine. 3-Sulfino-L-alanine <=> Hypotaurine + CO2 (R02466, EC 4.1.1.15). Catalysed by glutamate decarboxylase: PTT_08052, PTT_09720, PTT_10362.
  Hypotaurine => Taurine. Hypotaurine + NADPH + H+ + Oxygen <=> Taurine + NADP+ + H2O (R12959, EC 1.8.1.-). Catalysed by dimethylaniline monooxygenase (N-oxide forming) / hypotaurine monooxygenase: PTT_15510.
